Organism: Asparagus officinalis
Source: MapMan bin assignment (PLAZA 5.0)

Genes assigned to this bin (2):
- evm.TU.AsparagusV1_07.2955.V1.1
- evm.TU.AsparagusV1_03.2052.V1.1

MapMan bin: Carbohydrate metabolism > nucleotide sugar biosynthesis > UDP-D-glucuronic acid biosynthesis > UDP-D-glucose 6-dehydrogenase
Identifier: 3.13.3.1
Parent bin: Carbohydrate metabolism > nucleotide sugar biosynthesis > UDP-D-glucuronic acid biosynthesis
